Warburg Effect (SMP0087363, PW088382)

Organism: Rattus norvegicus
Category: Metabolite Pathway / Metabolic

Description
The Warburg Effect refers to the phenomenon that occurs in most cancer cells where instead of generating energy with a low rate of glycolysis followed by oxidizing pyruvate via the Krebs cycle in the mitochondria, the pyruvate from a high rate of glycolysis undergoes lactic acid fermentation in the cytosol. As the Krebs cycle is an aerobic process, in normal cells lactate production is reserved for anaerobic conditions. However, cancer cells preferentially utilize glucose for lactate production via this “aerobic glycolysis”, even when oxygen is plentiful. The Warburg Effect is thought to be the result of mutations to oncogenes and tumour suppressor genes. It may be an adaptation to low-oxygen environments within tumors, the result of cancer genes shutting down the mitochondria, or a mechanism to aid cell proliferation via increased glycolysis. The Warburg Effect involves numerous pathways, including growth factor stimulation, transcriptional activation, and glycolysis promotion.

Steps
1. Transport: L-Glutamine [Extracellular Space] => L-Glutamine [Cytoplasm]; transporter: Excitatory amino acid transporter 1 (Slc1a3)
2. Transport: L-Glutamine [Cytosol] => L-Glutamine [Mitochondrial Matrix]
3. L-Glutamine + Water => Ammonia + L-Glutamic acid; enzyme: Glutaminase kidney isoform, mitochondrial (Gls); EC 3.5.1.2; in Mitochondrial Matrix
4. Water + L-Glutamic acid + NAD => Ammonia + Oxoglutaric acid + NADH; enzyme: Glutamate dehydrogenase 1, mitochondrial (Glud1); EC 1.4.1.3; in Mitochondrial Matrix
5. Coenzyme A + Oxoglutaric acid + NAD => Succinyl-CoA + Carbon dioxide + NADH + Hydrogen Ion; enzyme: Oxoglutarate dehydrogenase complex (Dlst, Dhtkd1, Dld); EC 1.2.4.2; in Mitochondrial Matrix
6. Succinyl-CoA + Phosphate + Guanosine diphosphate <=> Succinic acid + Coenzyme A + Guanosine triphosphate; enzyme: Succinyl-CoA ligase (Suclg1, Suclg2); in Mitochondrial Matrix
7. Succinic acid + FAD + Coenzyme Q10 <=> Fumaric acid + FADH + QH2; enzyme: Succinate dehydrogenase (Sdhc, Sdhb, Sdha, Sdhd); EC 1.3.5.1; in Mitochondrial Matrix
8. Transport: D-Glucose [Extracellular Space] => D-Glucose [Cytosol]; transporter: Solute carrier family 2, facilitated glucose transporter member 2 (Slc2a2)
9. Adenosine triphosphate + D-Glucose => Glucose 6-phosphate + Adenosine diphosphate; enzyme: Hexokinase-2 (Hk2); EC 2.7.1.1; in Cytosol
10. Transport: L-Lactic acid [Cytosol] => L-Lactic acid [Extracellular Space]; transporter: Monocarboxylate transporter 1 (Slc16a1)
11. NAD + L-Lactic acid <=> Pyruvic acid + Hydrogen Ion + NADH; EC 1.1.1.27; in Cytosol
12. Transport: Pyruvic acid [Cytosol] => Pyruvic acid [Mitochondrial Matrix]; transporter: Mitochondrial pyruvate carrier 1 (Mpc1)
13. Pyruvic acid + Coenzyme A + NAD => Acetyl-CoA + Carbon dioxide + NADH; enzyme: Pyruvate dehydrogenase complex (Pdhb, Pdha1, Dlat, Dld); EC 1.2.4.1; in Mitochondrial Matrix
14. Adenosine triphosphate + Pyruvic acid <=> Adenosine diphosphate + Phosphoenolpyruvic acid; enzyme: Pyruvate kinase PKLR (Pklr); EC 2.7.1.40; in Cytosol
15. Pyruvic acid + Adenosine triphosphate + Hydrogen carbonate => Oxalacetic acid + Phosphate + Adenosine diphosphate; enzyme: Pyruvate carboxylase, mitochondrial; EC 6.4.1.1; in Mitochondrial Matrix
16. Acetyl-CoA + Water + Oxalacetic acid => Coenzyme A + Citric acid; enzyme: Citrate synthase, mitochondrial (Cs); EC 2.3.3.1; in Mitochondrial Matrix
17. Transport: Citric acid [Mitochondrial Matrix] => Citric acid [Cytosol]
18. Citric acid => Isocitric acid; enzyme: Cytoplasmic aconitate hydratase (Aco1), Aconitate hydratase, mitochondrial (Aco2) in Mitochondrial Matrix; EC 4.2.1.3; in Cytosol
19. Isocitric acid + NAD => Carbon dioxide + Oxoglutaric acid + NADH + Hydrogen Ion; enzyme: Isocitrate dehydrogenase (Idh3b, Idh3a, Idh3g); EC 1.1.1.41; in Mitochondrial Matrix
20. Isocitric acid + NADP => Oxoglutaric acid + Carbon dioxide + NADPH; enzyme: Isocitrate dehydrogenase [NADP] cytoplasmic (Idh1); EC 1.1.1.42; in Cytosol
21. L-Malic acid + NAD <=> Oxalacetic acid + NADH + Hydrogen Ion; enzyme: Malate dehydrogenase, cytoplasmic (Mdh1); in Mitochondrial Matrix
22. L-Malic acid <=> Fumaric acid + Water; enzyme: Fumarate hydratase, mitochondrial (Fh); EC 4.2.1.2; in Mitochondrial Matrix
23. β-D-Glucose 6-phosphate + NADP <=> 6-Phosphonoglucono-D-lactone + Hydrogen Ion + NADPH; enzyme: Glucose-6-phosphate 1-dehydrogenase (G6pd); EC 1.1.1.49; in Cytosol
24. 6-Phosphonoglucono-D-lactone + Water => Hydrogen + 6-Phosphogluconic acid; enzyme: 6-phosphogluconolactonase (Pgls); EC 3.1.1.31; in Cytosol
25. 6-Phosphogluconic acid + NADP => D-Ribulose 5-phosphate + Carbon dioxide + NADPH; enzyme: 6-phosphogluconate dehydrogenase, decarboxylating (Pgd); EC 1.1.1.44; in Cytosol
26. D-Ribulose 5-phosphate <=> D-Ribose 5-phosphate; enzyme: Ribose 5-phosphate isomerase A (Rpia); EC 5.3.1.6; in Cytosol
27. Adenosine triphosphate + Fructose 6-phosphate => Adenosine diphosphate + Fructose 1,6-bisphosphate; enzyme: 6-phosphofructokinase, liver type (Pfkl); EC 2.7.1.11; in Cytosol
28. Fructose 1,6-bisphosphate <=> Dihydroxyacetone phosphate + D-Glyceraldehyde 3-phosphate; enzyme: Fructose-bisphosphate aldolase B (Aldob); EC 4.1.2.13; in Cytosol
29. NAD + Phosphoric acid + D-Glyceraldehyde 3-phosphate <=> NADH + Glyceric acid 1,3-biphosphate; enzyme: Glyceraldehyde-3-phosphate dehydrogenase (Gapdh); in Cytosol
30. Adenosine diphosphate + Glyceric acid 1,3-biphosphate => Adenosine triphosphate + 3-Phosphoglyceric acid; enzyme: Phosphoglycerate kinase 1 (Pgk1); EC 2.7.2.3; in Cytosol
31. 3-Phosphoglyceric acid <=> 2-Phospho-D-glyceric acid; enzyme: Phosphoglycerate mutase 2 (Pgam2); in Cytosol
32. 2-Phospho-D-glyceric acid <=> Phosphoenolpyruvic acid + Water; enzyme: Alpha-enolase (Eno1); EC 4.2.1.11; in Cytosol
33. Fructose 6-phosphate <=> Glucose 6-phosphate; enzyme: Glucose-6-phosphate isomerase (Gpi); EC 5.3.1.9; in Cytosol
34. D-Erythrose 4-phosphate + Fructose 6-phosphate <=> D-Sedoheptulose 7-phosphate + D-Glyceraldehyde 3-phosphate; enzyme: Transaldolase (Taldo1); EC 2.2.1.2; in Cytosol
35. D-Sedoheptulose 7-phosphate + D-Glyceraldehyde 3-phosphate <=> Xylulose 5-phosphate + D-Ribose 5-phosphate; enzyme: Transketolase (Tkt); EC 2.2.1.1; in Cytosol
36. β-D-Glucose 6-phosphate <=> Glucose 6-phosphate; enzyme: Glucose-6-phosphate isomerase (Gpi); EC 5.3.1.9; in Cytosol

Regulation
Inhibition (-): Tyrosine kinase regulation; Pyruvate kinase PKLR (Pklr) [Cytosol]; Pyruvate kinase PKM (Pkm) [Cytosol]

Linked pathways
Tyrosine kinase regulation

Proteins
Succinate dehydrogenase [ubiquinone] cytochrome b small subunit, mitochondrial (Sdhd, Q6PCT8); Succinate dehydrogenase complex subunit C (Sdhc, Q641Z9); Aconitate hydratase, mitochondrial (Aco2, Q6P6V3); Transketolase (Tkt, P50137); Transaldolase (Taldo1, Q6PCV1); Succinate dehydrogenase [ubiquinone] iron-sulfur subunit, mitochondrial (Sdhb, Q0QEZ3); Succinate dehydrogenase [ubiquinone] flavoprotein subunit, mitochondrial (Sdha, Q920L2); Glucose-6-phosphate 1-dehydrogenase (G6pd, P05370); 6-phosphogluconolactonase (Pgls, P85971); Ribose 5-phosphate isomerase A (Rpia, D4A7L6); Succinate--CoA ligase [ADP/GDP-forming] subunit alpha, mitochondrial (Suclg1, Q6P7S4); Dihydrolipoyllysine-residue succinyltransferase component of 2-oxoglutarate dehydrogenase complex, mitochondrial (Dlst, Q5XI35); Fumarate hydratase, mitochondrial (Fh, P14408); Succinate-CoA ligase subunit beta (Suclg2, Q499V7); Pyruvate dehydrogenase E1 component subunit beta, mitochondrial (Pdhb, Q6AY95); Pyruvate dehydrogenase E1 component subunit alpha, somatic form, mitochondrial (Pdha1, P26284); Dihydrolipoyllysine-residue acetyltransferase component of pyruvate dehydrogenase complex, mitochondrial (Dlat, Q3B7V7); Citrate synthase, mitochondrial (Cs, Q8VHF5); Isocitrate dehydrogenase [NAD] subunit alpha, mitochondrial (Idh3a, Q99NA5); Probable 2-oxoglutarate dehydrogenase E1 component DHKTD1, mitochondrial (Dhtkd1, Q4KLP0); Glutaminase kidney isoform, mitochondrial (Gls, P13264); Isocitrate dehydrogenase [NAD] subunit gamma 1, mitochondrial (Idh3g, P70577); Glutamate dehydrogenase 1, mitochondrial (Glud1, P10860); Isocitrate dehydrogenase [NAD] subunit beta, mitochondrial (Idh3b, Q68FX0); Dihydrolipoyl dehydrogenase, mitochondrial (Dld, Q6P6R2); Alpha-enolase (Eno1, Q6P504); Pyruvate kinase PKLR (Pklr, Q64618); Isocitrate dehydrogenase [NADP] cytoplasmic (Idh1, P80300); Malate dehydrogenase, cytoplasmic (Mdh1, Q6PCV2); Pyruvate kinase PKM (Pkm, P11981); Solute carrier family 2, facilitated glucose transporter member 2 (Slc2a2, Q6LE98); Excitatory amino acid transporter 1 (Slc1a3, Q9JK43); Hexokinase-2 (Hk2, Q9QWR1); Glucose-6-phosphate isomerase (Gpi, Q6P6V0); Phosphoglycerate mutase 2 (Pgam2, P16290); Phosphoglycerate kinase 1 (Pgk1, Q6P508); Monocarboxylate transporter 1 (Slc16a1, P53987); 6-phosphogluconate dehydrogenase, decarboxylating (Pgd, P85968); Cytoplasmic aconitate hydratase (Aco1, Q63270); Glyceraldehyde-3-phosphate dehydrogenase (Gapdh, Q9QWU4); Fructose-bisphosphate aldolase B (Aldob, P70706); ATP-dependent 6-phosphofructokinase, liver type (Pfkl, P30835); Mitochondrial pyruvate carrier 1 (Mpc1, P63031)

Metabolites
2-Phospho-D-glyceric acid; 3-Phosphoglyceric acid; 6-Phosphogluconic acid; 6-Phosphonoglucono-D-lactone; Acetyl-CoA; Adenosine diphosphate; Adenosine triphosphate; Ammonia; Carbon dioxide; Citric acid; Coenzyme A; Coenzyme Q10; D-Erythrose 4-phosphate; D-Glucose; D-Glyceraldehyde 3-phosphate; D-Ribose 5-phosphate; D-Ribulose 5-phosphate; D-Sedoheptulose 7-phosphate; Dihydroxyacetone phosphate; FAD; FADH; Fructose 1,6-bisphosphate; Fructose 6-phosphate; Fumaric acid; Glucose 6-phosphate; Glyceric acid 1,3-biphosphate; Guanosine diphosphate; Guanosine triphosphate; Hydrogen; Hydrogen Ion; Hydrogen carbonate; Isocitric acid; L-Glutamic acid; L-Glutamine; L-Lactic acid; L-Malic acid; NAD; NADH; NADP; NADPH; Oxalacetic acid; Oxoglutaric acid; Phosphate; Phosphoenolpyruvic acid; Phosphoric acid; Pyruvic acid; QH2; Succinic acid; Succinyl-CoA; Water; Xylulose 5-phosphate; β-D-Glucose 6-phosphate

References
PMID 1897984, PMID 7873617, PMID 7622509, PMID 15489334, PMID 19343716, PMID 22673903, PMID 1836995, PMID 6094564, PMID 2580098, PMID 6304044, PMID 2987824, PMID 2987855, PMID 10424669, PMID 2610697, PMID 2558656, PMID 7926808, PMID 2989793, PMID 7964722